# Protein biosynthesis > mRNA quality control > NGD No-Go Decay > Ribosome-associated Quality Control (RQC) complex > component RQC2

Organism: Malus domestica
Source: MapMan bin assignment (PLAZA 5.0)

Genes assigned to this bin (2):
- MD16G1147800
- MD13G1148000

Identifier: 17.3.3.2.3
Parent bin: Protein biosynthesis > mRNA quality control > NGD No-Go Decay > Ribosome-associated Quality Control (RQC) complex
